EMBL GEMs Chlamydophila caviae GPIC: Reactions with no subsystem
Organism: Chlamydophila caviae GPIC
5 reactions and 3 genes.

1. LL-diaminopimelate aminotransferase, EC 2.6.1.83
   LL-2,6-Diaminoheptanedioate + 2-Oxoglutarate → L-Glutamate + H+ + H2O + 2,3,4,5-Tetrahydrodipicolinate  (cytosol)
   Genes: WP_011006218.1

2. Biomass reaction
   0.000215957 10-Formyltetrahydrofolate + 0.497466 L-Alanine + 0.000215957 S-Adenosyl-L-methionine + 0.286451 L-Arginine + 0.233442 L-Asparagine + 0.233442 L-Aspartate + 52.4155 ATP + 0.00504062 Calcium + 0.00504062 Chloride + 0.000557809 CoA + 9.68419e-05 Co2+ + 0.129292 CTP + 0.000686609 Cu2+ + 0.0886878 L-Cysteine + 0.0253397 DATP + 0.0261638 DCTP + 0.0261638 DGTP + 0.0253397 DTTP + 0.000215957 FAD + 0.00650293 Fe2+ + 0.00756142 Fe3+ + 0.254849 L-Glutamine + 0.254849 L-Glutamate + 0.59329 Glycine + 0.208303 GTP + 47.0666 H2O + 0.0917461 L-Histidine + 0.281354 L-Isoleucine + 0.189029 Potassium + 0.436303 L-Leucine + 0.332324 L-Lysine + 0.148832 L-Methionine + 0.00840103 Magnesium + 0.000215957 5,10-Methylenetetrahydrofolate + 0.000669178 Mn2+ + 9.68419e-05 Menaquinol 8 + 0.00177318 NAD+ + 0.000432883 NADP+ + 0.179414 L-Phenylalanine + 0.214074 L-Proline + 0.000215957 Pyridoxal 5'-phosphate + 0.000215957 Riboflavin + 0.208977 L-Serine + 0.004201 Sulfate + 0.000215957 5,6,7,8-Tetrahydrofolate + 0.000215957 Thiamine diphosphate + 0.245675 L-Threonine + 0.0550478 L-Tryptophan + 0.133541 L-Tyrosine + 0.0968419 Undecaprenyl-diphospho-N-acetylmuramoyl-(N-acetylglucosamine)-L-ala-D-glu-meso-2,6-diaminopimeloyl-D-ala-D-ala + 0.139553 UTP + 0.409798 L-Valine + 0.000330231 Zinc → 52.2462 ADP + 52.2462 H+ + 52.242 Phosphate + 0.749462 Diphosphate  (cytosol)

3. Phosphoglycerate kinase
   3-Phospho-D-glyceroyl phosphate + ADP ⇌ 3-Phospho-D-glycerate + ATP  (cytosol)
   Genes: WP_011006034.1

4. SCYSSL
   2 Reduced glutathione + S-Sulfo-L-cysteine ⇌ L-Cysteine + Oxidized glutathione + H+ + Sulfite  (cytosol)

5. Cysteine lyase (nadph)
   L-Cysteine + H+ + NADPH → L-Alanine + Hydrogen sulfide + NADP+  (cytosol)
   Genes: WP_011006858.1